A KEGG organism pathway
Organism: Oppia nitens (Eukaryotes > Animals > other Arthropods > Chelicerates)
Genes are placed on KEGG's reference pathway by orthology. The organism may not use every step.
Only part of this genome's gene assignments is listed here.

## Reaction sequence 1 (genes listed for only part of it)
1. beta-D-Glucose 6-phosphate => D-Glucono-1,5-lactone 6-phosphate. Reaction R02736 or R10907.
2. D-Glucono-1,5-lactone 6-phosphate => 6-Phospho-D-gluconate. Reaction R02035.
3. 6-Phospho-D-gluconate => D-Ribulose 5-phosphate. 6-Phospho-D-gluconate + NADP+ <=> D-Ribulose 5-phosphate + CO2 + NADPH + H+ (R01528, EC 1.1.1.44). Catalysed by 6-phosphogluconate dehydrogenase: Pgd (128957684). Alternatively: 6-Phospho-D-gluconate + NAD+ <=> D-Ribulose 5-phosphate + CO2 + NADH + H+ (R10221, EC 1.1.1.343). Catalysed by 6-phosphogluconate dehydrogenase: Pgd.

## Further reactions
D-Ribose 5-phosphate <=> 5-Phospho-alpha-D-ribose 1-diphosphate. ATP + D-Ribose 5-phosphate <=> AMP + 5-Phospho-alpha-D-ribose 1-diphosphate (R01049, EC 2.7.6.1). Catalysed by ribose-phosphate pyrophosphokinase: Prps (128958545).
alpha-D-Ribose 1-phosphate <=> D-Ribose 5-phosphate (R01057, EC 5.4.2.2). Catalysed by phosphoglucomutase: Pgm1 (128952424).

This pathway is Pentose phosphate pathway - Oppia nitens.
KEGG pathway ont00030
Class: Metabolism > Carbohydrate metabolism

The pentose phosphate pathway is a process of glucose turnover that produces NADPH as reducing equivalents and pentoses as essential parts of nucleotides. There are two different phases in the pathway. One is irreversible oxidative phase in which glucose-6P is converted to ribulose-5P by oxidative decarboxylation, and NADPH is generated. The other is reversible non-oxidative phase in which phosphorylated sugars are interconverted to generate xylulose-5P, ribulose-5P, and ribose-5P. Phosphoribosyl pyrophosphate (PRPP) formed from ribose-5P is an activated compound used in the biosynthesis of histidine and purine/pyrimidine nucleotides. This pathway map also shows the Entner-Doudoroff pathway where 6-P-gluconate is dehydrated and then cleaved into pyruvate and glyceraldehyde-3P.

## Modules complete in this genome
PRPP biosynthesis, ribose-5P => PRPP (M00005)
